A KEGG organism pathway
Organism: Oryzomicrobium terrae (Prokaryotes > Bacteria > Betaproteobacteria > Oryzomicrobium)
Genes are placed on KEGG's reference pathway by orthology. The organism may not use every step.
Only part of this genome's gene assignments is listed here.

## Reactions
3-Chloro-2-methyldienelactone => 3-Chloro-2-methylmaleylacetate. 3-Chloro-2-methyldienelactone + H2O <=> 3-Chloro-2-methylmaleylacetate (R09220, EC 3.1.1.45). Catalysed by carboxymethylenebutenolidase: OTERR_28340.
2-Chloro-5-methyl-cis-dienelactone => 2-Chloro-5-methylmaleylacetate. 2-Chloro-5-methyl-cis-dienelactone + H2O <=> 2-Chloro-5-methylmaleylacetate (R09222, EC 3.1.1.45). Catalysed by carboxymethylenebutenolidase: OTERR_28340.

The pathway described above: Toluene degradation - Oryzomicrobium terrae
KEGG pathway otr00623
Class: Metabolism > Xenobiotics biodegradation and metabolism
